Organism: Brachyspira hyodysenteriae ATCC 27164. Proteins placed by automatic annotation (unreviewed entries).

Sub-pathway: L-seryl-tRNA(Sec) from L-serine and tRNA(Sec)
Step 1 of 1: serine--tRNA ligase (EC 6.1.1.11). Genes: serS (BHYOB78_07990, A0A3B6VYG7)
  tRNA(Sec) + L-serine + ATP = L-seryl-tRNA(Sec) + AMP + diphosphate + H(+) [RHEA:42580]
  tRNA(Ser) + L-serine + ATP = L-seryl-tRNA(Ser) + AMP + diphosphate + H(+) [RHEA:12292]

Sub-pathway: selenocysteinyl-tRNA(Sec) from L-seryl-tRNA(Sec) (bacterial route)
Step 1 of 1: L-seryl-tRNA(Sec) selenium transferase (EC 2.9.1.1). Genes: selA (BHYOB78_01200, A0A3B6W610)
  L-seryl-tRNA(Sec) + selenophosphate + H(+) = L-selenocysteinyl-tRNA(Sec) + phosphate [RHEA:22728]

Pathway: selenocysteinyl-tRNA(Sec) biosynthesis (aminoacyl-trna biosynthesis) in Brachyspira hyodysenteriae ATCC 27164.
